Organism: Daucus carota subsp. Sativus
Source: CarrotCyc enzyme list, placed on PMN pathways by enzyme name (computationally predicted pathway/genome database)

Steps:
1. an [HPr protein]-Nπ-phospho-L-histidine [in] + D-mannopyranose [out] => D-mannopyranose 6-phosphate [in] + an [HPr]-L-histidine [in] (EC 2.7.1.191; location: inner membrane (sensu Gram-negative Bacteria))
   no enzyme is linked to this step in the database
2. D-mannopyranose 6-phosphate <=> β-D-fructofuranose 6-phosphate (EC 5.3.1.8)
   enzyme: mannose-6-phosphate isomerase, encoded by DCAR_017188, DCAR_023602

Genes (2): DCAR_017188, DCAR_023602

Pathway name: D-mannose degradation

Identifier: MANNCAT-PWY
Pathway class: D-Mannose-Degradation
Linked pathways: β-D-fructofuranose 6-phosphate -> glycolysis II (from fructose 6-phosphate)
Evidence in the reference record: experimental

Summary (from the reference record of this pathway):
Note: The existence of this pathway has been computationally predicted in more than one plant species. The set of predicted target species can be identified by clicking on the computer icon in the upper right corner of the pathway page and reading the CURATOR11 references. Preliminary reviews by PMN curators, based on various criteria, indicate that the pathway might be relevant in the predicted target species. Nevertheless, experimental evidence to support the existence of this pathway in these species was not found through a literature scan. General Information: There is no convincing evidence for the occurence of free mannose in plants other than during the breakdown of reserve mannans of seeds and the storage mannans of certain vegetative organs. Release of free mannose from storage polymers requires the cooperative activity of α-glycosidases, β-mannanases and β-mannosidases (for review, see ). Nevertheless, D-mannose is a common constituent of carbohydrates and glycoproteins in the cell wall. Following a study of two hexokinases (HKs) in spinach (hexokinases I and II), which were shown to have very low apparent Km values for mannose and high mannokinase activity, it was postulated that those enzymes might contribute to an apparent lack of free mannose in green leaves. In general, mannose is transported into the cell and phosphorylated by HK with an efficiency comparable to glucose. However, the metabolism of α-D-mannose 6-phosphate by either hexose phosphate isomerase (as depicted in this pathway; EC 5.3.1.8) or hexose-6-phosphate dehydrogenase is inefficient (for review, see [PMID 7827498]).
